Adenosylcobalamin biosynthesis in Companilactobacillus zhachilii

Class: Cofactor biosynthesis. Proteins placed by automatic annotation (unreviewed entries).

Sub-pathway: adenosylcobalamin from cob(II)yrinate a,c-diamide
Step 2 of 7: corrinoid adenosyltransferase (EC 2.5.1.17). Genes: D1B17_04135 (A0A386PR90)
  2 cob(II)alamin + reduced [electron-transfer flavoprotein] + 2 ATP = 2 adenosylcob(III)alamin + 2 triphosphate + oxidized [electron-transfer flavoprotein] + 3 H(+) [RHEA:28671]
  2 cob(II)yrinate a,c diamide + reduced [electron-transfer flavoprotein] + 2 ATP = 2 adenosylcob(III)yrinate a,c-diamide + 2 triphosphate + oxidized [electron-transfer flavoprotein] + 3 H(+) [RHEA:11528]
